MapMan bin: Vesicle trafficking > post-Golgi trafficking > clathrin coated vesicle (CCV) machinery > AP-4 vacuole cargo adaptor complex > small subunit sigma (AP4S)
Species: Secale cereale
Database: MapMan bin assignment (PLAZA 5.0)
Identifier: 22.3.1.5.4
Parent bin: Vesicle trafficking > post-Golgi trafficking > clathrin coated vesicle (CCV) machinery > AP-4 vacuole cargo adaptor complex

Genes assigned to this bin (1):
- GWHGASIY024636
